A KEGG organism pathway
Organism: Methanogenic archaeon ISO4-H5 (Prokaryotes > Archaea > Thermoplasmatota > unclassified Thermoplasmata)
Genes are placed on KEGG's reference pathway by orthology. The organism may not use every step.

Reactions
  D-Glutamine => D-Glutamate. D-Glutamine + H2O <=> D-Glutamate + Ammonia (R01579, EC 3.5.1.2). Catalysed by phosphoribosylformylglycinamidine synthase subunit PurQ / glutaminase: AR505_1680.
  LL-2,6-Diaminoheptanedioate <=> meso-2,6-Diaminoheptanedioate (R02735, EC 5.1.1.7). Catalysed by diaminopimelate epimerase: AR505_0158.
  meso-2,6-Diaminoheptanedioate => L-Lysine. meso-2,6-Diaminoheptanedioate <=> L-Lysine + CO2 (R00451, EC 4.1.1.20). Catalysed by diaminopimelate decarboxylase: AR505_0159.

The pathway described above: D-Amino acid metabolism - Methanogenic archaeon ISO4-H5
KEGG pathway marc00470
Class: Metabolism > Metabolism of other amino acids
